Gut microbiome atlas model msp_0988, a genome-scale metabolic model of unclassified Oscillibacter (metagenomic species pangenome msp_0988): subsystems with one or two reactions
The model file names no subsystems; reactions are grouped by the subsystem or pathway that their identifiers have in BiGG, VMH, KEGG or MetaCyc, so a group may be only a fragment of its pathway.

(aminomethyl)phosphonate degradation
1. Pyrophosphate phosphohydrolase (rxn00001), EC 3.6.1.1
   H2O + PPi => 2 Phosphate + 2 H+  (cytosol)

pyruvate fermentation to acetate and lactate I
1. pyruvate:NAD+ 2-oxidoreductase (CoA-acetylating) (rxn00154), EC 1.2.4.1, 1.8.1.4, 2.3.1.12, 1.2.1.51
   NAD + CoA + Pyruvate => NADH + CO2 + Acetyl-CoA  (cytosol)

superoxide radicals degradation
1. Superoxide:superoxide oxidoreductase (rxn00206), EC 1.15.1.1
   2 O2- => O2 + H2O2  (cytosol)

Phosphonate and phosphinate metabolism
1. Phosphonoacetate phosphonohydrolase (rxn00228), EC 3.11.1.2
   H2O + Fosfonet => Phosphate + Acetate  (cytosol)
2. acetyl-CoA:demethylphosphinothricin N-acetyltransferase (rxn14043), EC 2.3.1.-, 2.3.1.183
   Acetyl-CoA + Demethylphosphinothricin <=> CoA + N-Adpt  (cytosol)

Carbon fixation pathways in prokaryotes
1. (3S)-Citryl-CoA oxaloacetate-lyase (rxn00259), EC 4.1.3.34
   Acetyl-CoA + Oxaloacetate => (3S)-Citryl-CoA  (cytosol)
2. rxn00286, EC 2.8.3.-, 2.8.3.22
   Succinyl-CoA + L-Malate <=> Succinate + Malyl-CoA  (cytosol)

D-Alanine metabolism
1. L-Alanine racemase (rxn00283), EC 5.1.1.1
   L-Alanine <=> D-Alanine  (cytosol)
2. D-AlanineD-Alanine ligase (ADP-forming) (rxn00851), EC 6.3.2.4
   ATP + 2 D-Alanine => ADP + Phosphate + H+ + Ala-Ala  (cytosol)

Tryptophan metabolism
1. L-Tryptophan:oxygen 2-oxidoreductase(decarboxylating) (rxn00479), EC 1.13.12.3
   O2 + L-Tryptophan => H2O + CO2 + Indole-3-acetamide  (cytosol)
2. Indole-3-acetamide amidohydrolase (rxn02222), EC 3.5.1.4
   H2O + Indole-3-acetamide => NH3 + Indoleacetate  (cytosol)

beta-alanine biosynthesis II
1. Propanoate:CoA ligase (AMP-forming) (rxn00674), EC 6.2.1.17, 6.2.1.1
   ATP + CoA + H+ + Propionate => PPi + AMP + Propionyl-CoA  (cytosol)

Biotin metabolism
1. Biotin:CoA ligase (AMP-forming) (rxn00792), EC 6.2.1.11, 6.3.4.9, 6.3.4.10, 6.3.4.11, 6.3.4.15
   PPi + Biotinyl-5-AMP => ATP + H+ + BIOT  (cytosol)
2. Biotinyl-5'-AMP:apo-[carboxylase] ligase (AMP-forming) (rxn06864), EC 6.3.4.9, 6.3.4.10, 6.3.4.11, 6.3.4.15
   Biotinyl-5-AMP + Apo-[carboxylase] => AMP + Holo-[carboxylase]  (cytosol)

Fatty acid elongation
1. Acetyl-CoA:acetyl-CoA C-acetyltransferase (rxn00874), EC 2.3.1.9, 2.3.1.16
   CoA + 3-Oxohexanoyl-CoA => Acetyl-CoA + Butyryl-CoA  (cytosol)

Sphingolipid metabolism
1. D-Glucosyl-N-acylsphingosine glucohydrolase (rxn01089), EC 3.2.1.45
   H2O + Glucocerebroside => D-Glucose + Ceramide  (cytosol)
2. Acylneuraminyl hydrolase (rxn02821), EC 3.2.1.18
   H2O + GM4 => Neu5Ac + Cerebroside  (cytosol)

Pentose and glucuronate interconversions
1. 2-Dehydro-3-deoxy-D-gluconate:NAD+ 5-oxidoreductase (rxn01124), EC 1.1.1.125, 1.1.1.127
   NADH + H+ + 2,5-Diketo-3-deoxy-D-gluconate => NAD + 2-keto-3-deoxygluconate  (cytosol)
2. D-mannonate hydro-lyase (rxn03885), EC 4.2.1.8
   D-Mannonate => H2O + 2-keto-3-deoxygluconate  (cytosol)

L-idonate degradation
1. D-Gluconate:NAD+ 5-oxidoreductase (rxn01276), EC 1.1.1.69
   NADH + H+ + 5-Dehydrogluconate => NAD + GLCN  (cytosol)
2. D-Gluconate:NADP+ 5-oxidoreductase (rxn01278), EC 1.1.1.69
   NADPH + H+ + 5-Dehydrogluconate => NADP + GLCN  (cytosol)

sedoheptulose bisphosphate bypass
1. ATP:Sedoheptulose 7-phosphate 1-phosphotransferase (rxn01343), EC 2.7.1.11
   ATP + Sedoheptulose7-phosphate => ADP + Sedoheptulose 1,7-bisphosphate  (cytosol)

Caprolactam degradation
1. cyclohexanol:NAD+ oxidoreductase (rxn01597), EC 1.1.1.90, 1.1.1.245
   NADH + H+ + Cyclohexanone => NAD + Hexalin  (cytosol)
2. epsilon-Caprolactone lactonohydrolase (rxn02663), EC 3.1.1.17
   H2O + 2-Oxepanone => H+ + 6-Hydroxyhexanoate  (cytosol)

L-lysine biosynthesis I
1. L-Aspartate-4-semialdehyde hydro-lyase (adding pyruvate and (rxn01644), EC 4.2.1.52
   Pyruvate + L-Aspartate4-semialdehyde => 2 H2O + H+ + Dihydrodipicolinate  (cytosol)

Galactose metabolism
1. ATP:D-tagatose-6-phosphate 1-phosphotransferase (rxn02314), EC 2.7.1.11, 2.7.1.144, 2.7.1.145, 2.7.1.56
   ATP + D-Tagatose 6-phosphate => ADP + D-Tagatose 1,6-biphosphate  (cytosol)

Lysine degradation
1. 5,10-Methylenetetrahydrofolate:glycine hydroxymethyltransferase (rxn02351), EC 2.1.2.1, 4.1.2.-
   Glycine + 4-Trimethylammoniobutanal <=> 3-Hydroxy-N6,N6,N6-trimethyl-L-lysine  (cytosol)

superpathway of seleno-compound metabolism
1. O3-Acetyl-L-serine acetate-lyase (adding hydrogen sulfide) (rxn02571), EC 2.5.1.47
   O-Acetyl-L-serine + Selenide <=> Acetate + H+ + Selenocysteine  (cytosol)

arachidonate metabolites biosynthesis
1. (5-Glutamyl)-peptide:amino-acid 5-glutamyltransferase (rxn02727), EC 2.3.2.2
   H2O + Leukotriene C4 <=> L-Glutamate + LTD4  (cytosol)

D-Arginine and D-ornithine metabolism
1. D-threo-2,4-diaminopentanoate:NADP+ oxidoreductase(phosphorylating) (rxn02931), EC 1.2.1.12, 1.4.1.12
   H2O + NADP + 2,4-Diaminopentanoate <=> NADPH + NH3 + H+ + 2-Amino-4-oxopentanoate  (cytosol)

Steroid biosynthesis
1. S-Adenosyl-L-methionine:zymosterol C-methyltransferase (rxn03063), EC 2.1.1.41
   S-Adenosyl-L-methionine + Zymosterol => S-Adenosyl-homocysteine + H+ + Fecosterol  (cytosol)
2. rxn07312, EC 2.1.1.41
   S-Adenosyl-L-methionine + Cycloartenol => S-Adenosyl-homocysteine + H+ + 24-Methylenecycloartanol  (cytosol)

Tyrosine metabolism
1. 3,4-Dihydroxyphenylethyleneglycol:NAD+ oxidoreductase (rxn03333), EC 1.1.1.1
   NADH + H+ + 3,4-Dihydroxymandelaldehyde => NAD + 3,4-Dihydroxyphenylethyleneglycol  (cytosol)

Chlorocyclohexane and chlorobenzene degradation
1. Chloroacetic acid halidohydrolase (rxn03599), EC 3.8.1.2, 3.8.1.3
   H2O + Chloroacetic acid <=> H+ + Cl- + Glycolate  (cytosol)

Styrene degradation
1. AMID5 (rxn03839), EC 3.5.1.4
   H2O + Acrylamide => NH3 + Acrylate  (cytosol)
2. rxn03799, EC 2.8.3.12
   Acetyl-CoA + Acrylate <=> Acetate + Acrylyl-CoA  (cytosol)

Atrazine degradation
1. 4-(Ethylamino)-2-hydroxy-6-(isopropylamino)-1,3,5-triazine (rxn03845), EC 3.5.99.3
   Ethylamine + N-Isopropylammelide => H2O + H+ + Hydroxyatrazine  (cytosol)
2. 4-(ethylamino)-2-hydroxy-6-(isopropylamino)-1,3,5-triazine (rxn07177), EC 3.5.99.3
   H2O + 2-Chloro-4-hydroxy-6-amino-1,3,5-triazine <=> H+ + Cl- + Ammelide  (cytosol)

poly(ribitol phosphate) wall teichoic acid biosynthesis I (B. subtilis)
1. UDP-N-acetyl-D-mannosamine:N-acetyl-beta-D- (rxn03852), EC 2.4.1.187
   UDP-N-acetyl-D-mannosamine + Undecaprenyl diphospho N-acetyl-glucosamine <=> UDP + N-Acetyl-beta-D-mannosaminyl-1,4-N-acetyl-D- glucosaminyldiphosphoundecaprenol  (cytosol)

acetyl-CoA fermentation to butanoate II
1. (S)-3-Hydroxybutanoyl-CoA:NADP+ oxidoreductase (rxn03861), EC 1.1.1.157
   NADPH + H+ + Acetoacetyl-CoA => NADP + 3-Hydroxybutanoyl-CoA  (cytosol)

Toluene degradation
1. rxn03868, EC 2.8.3.15
   Succinyl-CoA + Benzylsuccinate <=> Succinate + Benzylsuccinyl-CoA  (cytosol)

Polyketide sugar unit biosynthesis
1. rxn04285, EC 2.6.1.89
   2-Oxoglutarate + dTDP-3-amino-3,6-dideoxy-D-glucose => L-Glutamate + dTDP-3-oxo-6-deoxy-D-glucose  (cytosol)
2. rxn04288, EC 2.6.1.-
   2-Oxoglutarate + dTDP-3-amino-3,4,6-trideoxy-D-glucose => L-Glutamate + dTDP-3-oxo-4,6-dideoxy-D-glucose  (cytosol)

Biosynthesis of ansamycins
1. sedoheptulose-7-phosphate:D-glyceraldehyde-3-phosphate (rxn04443), EC 2.2.1.1
   ribose-5-phosphate + Aminofructose 6-phosphate => Sedoheptulose7-phosphate + Iminoerythrose 4-phosphate  (cytosol)

Biosynthesis of vancomycin group antibiotics
1. rxn04480
   H+ + Pyridoxamine phosphate + dTDP 1-ester with (6R)-5,6-dihydro-4-hydroxy-6-methyl-5-oxo-2H-pyran <=> Pyridoxal phosphate + dTDP-3-amino-2,3,6-trideoxy-D-threo-hexopyranos-4-ulose  (cytosol)
2. rxn04482
   FMN + (S)-4-Hydroxymandelate => FMNH2 + 4-Hydroxybenzoylformate  (cytosol)

Naphthalene degradation
1. alcohol:NAD+ oxidoreductase (rxn04726), EC 1.1.1.1
   NADH + H+ + 1-Naphthaldehyde => NAD + 1-Naphthalenemethanol  (cytosol)
2. alcohol:NAD+ oxidoreductase (rxn04736), EC 1.1.1.1
   NADH + H+ + 2-Naphthaldehyde => NAD + (2-Naphthyl)methanol  (cytosol)

glycine betaine biosynthesis IV (from glycine)
1. S-adenosyl-L-methionine:sarcosine N-methyltransferase (rxn05010), EC 2.1.1.156, 2.1.1.157
   S-Adenosyl-L-methionine + Sarcosine => S-Adenosyl-homocysteine + H+ + Dimethylglycine  (cytosol)
2. S-adenosyl-L-methionine:N,N-dimethylglycine N-methyltransferase (rxn05011), EC 2.1.1.157
   S-Adenosyl-homocysteine + H+ + BET => S-Adenosyl-L-methionine + Dimethylglycine  (cytosol)

oxalate degradation II
1. formyl-CoA:oxalate CoA-transferase (rxn05044), EC 2.8.3.16
   Oxalate + Formyl-CoA <=> Formate + Oxalyl-CoA  (cytosol)

long-chain fatty acid activation
1. fatty-acid--CoA ligase (tetradecanoate) (rxn05736), EC 6.2.1.3
   ATP + CoA + H+ + Myristic acid => PPi + AMP + Myristoyl-CoA  (cytosol)

Ether lipid metabolism
1. Acetyl-CoA:1-alkyl-sn-glycero-3-phosphate 2-O-acetyltransferase (rxn06664), EC 2.3.1.51
   Acyl-CoA + 1-Alkyl-sn-glycero-3-phosphate => CoA + 2-Acyl-1-alkyl-sn-glycero-3-phosphate  (cytosol)

Glycosphingolipid biosynthesis - ganglio series
1. N-Acetyl-D-galactosaminyl-(N-acetylneuraminyl)-D-galactosyl-D- (rxn06737), EC 3.2.1.52
   H2O + GM2 => N-Acetyl-D-chondrosamine + GM3  (cytosol)

Penicillin and cephalosporin biosynthesis
1. Penicillin hydrolase (rxn07099), EC 3.5.2.6
   H2O + Penam => H+ + Penicilloic acid  (cytosol)

Carotenoid biosynthesis
1. rxn07405, EC 2.4.1.-
   2 UDP-glucose + Zeaxanthin => 2 UDP + Zeaxanthin diglucoside  (cytosol)

vancomycin resistance I
1. D-Ala-D-Ala dipeptidase (rxn07466), EC 3.4.13.22, 3.4.17.14
   H2O + Ala-Ala <=> 2 D-Alanine  (cytosol)

Ascorbate and aldarate metabolism
1. rxn07489, EC 3.1.3.-
   H2O + L-Galactose 1-phosphate => Phosphate + H+ + L-Galactose  (cytosol)

Biosynthesis of unsaturated fatty acids
1. rxn07573, EC 1.1.1.-
   NADPH + H+ + 3-Oxostearoyl-CoA => NADP + 3-Hydroxystearoyl-CoA  (cytosol)

Lipoic acid metabolism
1. ATP:lipoate adenylyltransferase (rxn07584), EC 2.7.7.63
   ATP + H+ + Lipoate <=> PPi + Lipoyl-AMP  (cytosol)
2. rxn07585, EC 2.7.7.63
   Lipoyl-AMP + Apoprotein => AMP + H+ + Protein N6-(lipoyl)lysine  (cytosol)

Geraniol degradation
1. 3-hydroxy-3-(4-methylpent-3-en-1-yl)glutaryl-CoA acetate-lyase (rxn07879), EC 4.1.99.-, 4.1.3.26
   3-Hydroxy-3-(4-methylpent-3-en-1-yl)glutaryl-CoA <=> Acetate + 7-Methyl-3-oxo-6-octenoyl-CoA  (cytosol)

enterobacterial common antigen biosynthesis
1. UDP-N-acetylglucosamine:undecaprenylphosphate N-acetylglucosamine -1-phosphate transferase (rxn08040), EC 2.7.8.33
   UDP-N-acetylglucosamine + Undecaprenylphosphate <=> UMP + Undecaprenyl diphospho N-acetyl-glucosamine  (cytosol)

superpathway of cytosolic glycolysis (plants), pyruvate dehydrogenase and TCA cycle
1. 2-Oxogluterate dehydrogenase (rxn08094), EC 1.2.4.2, 1.8.1.4, 2.3.1.61
   NAD + CoA + 2-Oxoglutarate => NADH + CO2 + Succinyl-CoA  (cytosol)

superpathway of fatty acid biosynthesis II (plant)
1. fatty-acyl-ACP hydrolase (rxn08436), EC 3.1.2.14
   H2O + Palmitoyl-ACP => H+ + Palmitate + ACP  (cytosol)

superpathway of phospholipid biosynthesis I (bacteria)
1. stearoyl-glycerol-3-phosphate O-acyltransferase (rxn10204), EC 2.3.1.15
   Glycerol-3-phosphate + strcoa => CoA + 1-octadecanoyl-sn-glycerol 3-phosphate  (cytosol)

Arachidonic acid metabolism
1. (5-Glutamyl)-peptide:amino-acid 5-glutamyltransferase (rxn11577), EC 2.3.2.2
   Leukotriene C4 + Amino acid <=> LTD4 + 5-L-Glutamyl amino acid  (cytosol)

sulfide oxidation III (persulfide dioxygenase)
1. S-sulfanylglutathione:oxygen oxidoreductase (rxn14050), EC 1.13.11.18
   H2O + O2 + S-Sulfanylglutathione => GSH + Sulfite  (cytosol)

Chloroalkane and chloroalkene degradation
1. trans-3-Chloro-2-propene-1-ol:NAD+ oxidoreductase (rxn14054), EC 1.1.1.1
   NAD + trans-3-Chloro-2-propene-1-ol <=> NADH + H+ + 3-Chloroallyl aldehyde  (cytosol)
2. cis-3-Chloro-2-propene-1-ol:NAD+ oxidoreductase (rxn14089), EC 1.1.1.1
   NAD + cis-3-Chloro-2-propene-1-ol <=> NADH + H+ + cis-3-Chloroallyl aldehyde  (cytosol)

Limonene and pinene degradation
1. 4-isopropenyl-7-methyloxepan-2-one lactonohydrolase (rxn14136), EC 3.1.1.83
   H2O + (4S,7R)-4-Isopropenyl-7-methyl-2-oxo-oxepanone => (3S)-6-Hydroxy-3-isopropenyl-heptanoate  (cytosol)

ATP biosynthesis
1. ATP synthase (four protons for one ATP) (periplasm) (rxn08173), EC 3.6.3.14, 7.1.2.2
   ADP [cytosol] + Phosphate [cytosol] + 4 H+ [extracellularC] => H2O [cytosol] + ATP [cytosol] + 3 H+ [cytosol]

L-leucine degradation I
1. 4-Methyl-2-oxopentanoate:NAD+ oxidoreductase (rxn01207_1), EC 1.2.1.25
   ADP + Phosphate + Isovaleryl-CoA => ATP + CoA + Isovaleric acid  (cytosol)